D-Alanine metabolism in Akkermansia sp. KLE1605 (metagenomic species pangenome msp_0201)
Subsystem of Gut microbiome atlas model msp_0201, a genome-scale metabolic model of Akkermansia sp. KLE1605 (metagenomic species pangenome msp_0201). It holds 3 reactions.
The model file names no subsystems; reactions are grouped by the subsystem or pathway that their identifiers have in BiGG, VMH, KEGG or MetaCyc, so a group may be only a fragment of its pathway.

- L-Alanine <-> D-Alanine in the cytosol. L-Alanine racemase (EC 5.1.1.1), no gene assigned.
- 2-Oxoglutarate + D-Alanine <-> Pyruvate + D-Glutamate in the cytosol. D-Alanine:2-oxoglutarate aminotransferase (EC 2.6.1.21), no gene assigned.
- ATP + 2 D-Alanine -> ADP + Phosphate + H+ + Ala-Ala in the cytosol. D-AlanineD-Alanine ligase (ADP-forming) (EC 6.3.2.4), no gene assigned.